MapMan bin: Secondary metabolism
Species: Glycine max
Database: MapMan bin assignment (PLAZA 5.0)
Identifier: 9
Child terms with annotated genes: Secondary metabolism > terpenoids (150); Secondary metabolism > phenolics (170); Secondary metabolism > betaines (3)

Secondary metabolism > terpenoids (150):
- AMS1 (beta-amyrin synthase)
- BCH2 (beta-carotene hydroxylase BCH2)
- BCH3 (beta-carotene hydroxylase BCH3)
- BCH4 (beta-carotene hydroxylase 4)
- BCH5 (beta-carotene hydroxylase 5)
- CYP97B2 (Cytochrome P450 97B2)
- CYP97C10 (protein LUTEIN DEFICIENT 5, chloroplastic)
- DW1 (ent-kaurene synthase)
- DXR1 (1-deoxy-D-xylulose 5-phosphate reductoisomerase, chloroplastic-like)
- DXR2 (putative 1-deoxy-D-xylulose 5-phosphate reductoisomerase)
- DXS1 (1-deoxy-D-xylulose 5-phosphate synthase 1)
- Glyma.01G186202
- Glyma.03G121500
- Glyma.04G048200
- Glyma.04G048300
- Glyma.04G048500
- Glyma.07G268550
- Glyma.08G105250
- Glyma.08G365700
- Glyma.12G102000
- Glyma.12G179450
- Glyma.13G183600
- Glyma.13G304700
- Glyma.15G223600
- Glyma.15G263332
- Glyma.17G002400
- LOC100101869 (xylulose 5-phosphate/phosphate translocator, chloroplastic)
- LOC100127420 (15-cis-phytoene desaturase, chloroplastic/chromoplastic)
- LOC100305914 (unknown LOC100305914)
- LOC100306249 (protein NEOXANTHIN-DEFICIENT 1)
- LOC100306378 (2-C-methyl-D-erythritol 2,4-cyclodiphosphate synthase, chloroplastic-like)
- LOC100775983 (squalene synthase 2)
- LOC100776502 (zeta-carotene desaturase, chloroplastic/chromoplastic)
- LOC100776503 (phytoene synthase, chloroplastic-like)
- LOC100776569 (probable 1-deoxy-D-xylulose-5-phosphate synthase, chloroplastic)
- LOC100776690 (phytoene synthase 2, chloroplastic)
- LOC100776777 (acetyl-CoA acetyltransferase, cytosolic 1)
- LOC100777317 (3-hydroxy-3-methylglutaryl-coenzyme A reductase 1)
- LOC100777679 (hydroxymethylglutaryl-CoA synthase-like protein)
- LOC100777875 (probable carotenoid cleavage dioxygenase 4, chloroplastic)
- LOC100778118 (violaxanthin de-epoxidase, chloroplastic-like)
- LOC100778289 (geranylgeranyl pyrophosphate synthase, chloroplastic)
- LOC100778398 (beta-amyrin synthase)
- LOC100778495 (xylulose kinase 2)
- LOC100778602 (zeaxanthin epoxidase, chloroplastic)
- LOC100779074 (4-diphosphocytidyl-2-C-methyl-D-erythritol kinase, chloroplastic/chromoplastic)
- LOC100779531 (xylulose 5-phosphate/phosphate translocator, chloroplastic)
- LOC100779932 (3-hydroxy-3-methylglutaryl-coenzyme A reductase 1)
- LOC100780213 (probable acetyl-CoA acetyltransferase, cytosolic 2)
- LOC100780554 (hydroxymethylglutaryl-CoA synthase)
- LOC100780932 (phytoene synthase, chloroplastic-like)
- LOC100781065 (beta-amyrin synthase)
- LOC100782137 (farnesyl pyrophosphate synthase 1-like)
- LOC100782362 (geranylgeranyl pyrophosphate synthase, chloroplastic)
- LOC100782394 (phytoene synthase 2, chloroplastic)
- LOC100782595 (putative hydroxymethylglutaryl-CoA synthase)
- LOC100783078 (isopentenyl-diphosphate Delta-isomerase I)
- LOC100783830 (lycopene beta cyclase, chloroplastic)
- LOC100784330 (3-hydroxy-3-methylglutaryl-coenzyme A reductase 1)
- LOC100784662 (cycloartenol synthase)
- LOC100784845 (1-deoxy-D-xylulose 5-phosphate reductoisomerase, chloroplastic)
- LOC100785539 (geranylgeranyl pyrophosphate synthase, chloroplastic)
- LOC100785593 (diphosphomevalonate decarboxylase MVD2, peroxisomal)
- LOC100786607 (probable 1-deoxy-D-xylulose-5-phosphate synthase 2, chloroplastic)
- LOC100786911 (phytoene synthase 2, chloroplastic)
- LOC100786956 (3-hydroxy-3-methylglutaryl coenzyme A reductase 1)
- LOC100787937 (probable 1-deoxy-D-xylulose-5-phosphate synthase, chloroplastic)
- LOC100788028 (hydroxymethylglutaryl-CoA synthase)
- LOC100788180 (lycopene epsilon cyclase, chloroplastic)
- LOC100788186 (geranylgeranyl pyrophosphate synthase-related protein, chloroplastic-like)
- LOC100789210 (carotenoid 9,10(9',10')-cleavage dioxygenase 1)
- LOC100789279 (probable 1-deoxy-D-xylulose-5-phosphate synthase, chloroplastic)
- LOC100789313 (isopentenyl-diphosphate Delta-isomerase II-like)
- LOC100790033 (3-hydroxy-3-methylglutaryl-coenzyme A reductase)
- LOC100790686 (lycopene epsilon cyclase, chloroplastic)
- LOC100791400 (protein LUTEIN DEFICIENT 5, chloroplastic)
- LOC100792453 (amino acid kinase superfamily protein)
- LOC100793268 (probable 1-deoxy-D-xylulose-5-phosphate synthase, chloroplastic)
- LOC100793910 (15-cis-zeta-carotene isomerase)
- LOC100794151 (lupeol synthase)
- LOC100794889 (hydroxymethylglutaryl-CoA synthase)
- LOC100795027 (squalene monooxygenase SE1)
- LOC100795360 (capsanthin/capsorubin synthase, chromoplastic)
- LOC100795522 (squalene monooxygenase SE1)
- LOC100796946 (squalene monooxygenase SE1)
- LOC100797221 (carotene epsilon-monooxygenase, chloroplastic)
- LOC100797878 (beta-amyrin synthase)
- LOC100798275 (prolycopene isomerase, chloroplastic)
- LOC100798663 (geranylgeranyl pyrophosphate synthase, chloroplastic)
- LOC100798930 (probable 1-deoxy-D-xylulose-5-phosphate synthase 2, chloroplastic)
- LOC100799481 (probable 1-deoxy-D-xylulose-5-phosphate synthase 2, chloroplastic)
- LOC100799983 (probable 1-deoxy-D-xylulose-5-phosphate synthase 2, chloroplastic)
- LOC100800329 (squalene monooxygenase SE1)
- LOC100800990 (diphosphomevalonate decarboxylase MVD2, peroxisomal)
- LOC100801743 (4-hydroxy-3-methylbut-2-en-1-yl diphosphate synthase (ferredoxin), chloroplastic)
- LOC100802347 (farnesyl pyrophosphate synthase 1)
- LOC100802427 ((-)-germacrene D synthase)
- LOC100803324 (carotene epsilon-monooxygenase, chloroplastic)
- LOC100804406 (squalene monooxygenase SE1)
- LOC100804647 (acetyl-CoA acetyltransferase, cytosolic 1)
- LOC100805941 (4-hydroxy-3-methylbut-2-enyl diphosphate reductase, chloroplastic)
- LOC100806791 (protein ABA DEFICIENT 4, chloroplastic)
- LOC100807453 (phytoene synthase 2, chloroplastic)
- LOC100808856 (squalene monooxygenase SE1)
- LOC100809670 (beta-amyrin synthase)
- LOC100810373 (phosphomevalonate kinase, peroxisomal)
- LOC100810400 (lupeol synthase)
- LOC100810547 (squalene epoxidase 3)
- LOC100810739 (mevalonate kinase)
- LOC100810895 (lycopene beta cyclase, chloroplastic)
- LOC100811237 (3-hydroxy-3-methylglutaryl coenzyme A reductase 2-B)
- LOC100811518 (phytoene synthase 2, chloroplastic)
- LOC100811616 (prolycopene isomerase, chloroplastic)
- LOC100812541 (4-diphosphocytidyl-2-C-methyl-D-erythritol kinase, chloroplastic-like)
- LOC100814637 (probable 1-deoxy-D-xylulose-5-phosphate synthase 2, chloroplastic)
- LOC100815480 (3-hydroxy-3-methylglutaryl-coenzyme A reductase 3)
- LOC100815734 (carotenoid 9,10(9',10')-cleavage dioxygenase 1)
- LOC100816085 (violaxanthin de-epoxidase, chloroplastic-like)
- LOC100816122 (zeta-carotene desaturase, chloroplastic/chromoplastic)
- LOC100817119 (phytoene synthase 2, chloroplastic)
- LOC100817207 (carotenoid 9,10(9',10')-cleavage dioxygenase 1)
- LOC100817738 (carotenoid 9,10(9',10')-cleavage dioxygenase)
- LOC100818067 (4-hydroxy-3-methylbut-2-enyl diphosphate reductase, chloroplastic)
- LOC100818443 (phosphomevalonate kinase, peroxisomal)
- LOC100819373 (probable 1-deoxy-D-xylulose-5-phosphate synthase, chloroplastic)
- LOC100819481 (4-hydroxy-3-methylbut-2-en-1-yl diphosphate synthase (ferredoxin), chloroplastic)
- LOC100820031 (squalene monooxygenase SE1)
- LOC100820171 (zeaxanthin epoxidase, chloroplastic-like)
- LOC100820343 (mevalonate kinase-like)
- LOC100820507 (15-cis-zeta-carotene isomerase, chloroplastic)
- LOC113001478 (9-cis-epoxycarotenoid dioxygenase NCED1, chloroplastic)
- LOC547940 (squalene synthase)
- LOC548054 (cycloartenol synthase)
- NES (nerol synthase)
- PDS1 (phytoene desaturase)
- TPS10 (terpene synthase 10)
- TPS11 (terpene synthase 11)
- TPS13 (terpene synthase 13)
- TPS14 (terpene synthase 14)
- TPS15 (terpene synthase 15)
- TPS16 (terpene synthase 16)
- TPS19 (terpene synthase 19)
- TPS20 (terpene synthase 20)
- TPS21 (terpene synthase 21)
- TPS23 (terpene synthase 23)
- TPS3 (geraniol synthase)
- TPS4 (terpene synthase 4)
- TPS5 (terpene synthase 5)
- TPS8 (terpene synthase 8)
- ZEP (zeaxanthin epoxidase)

Secondary metabolism > phenolics (170):
4CL1, 4CL2, 4CL3, ANR1, ANR2, ANS2, ANS3, C4H, CHI1A, CHI1B1, CHI1B2, CHI2-A, CHI4A, CHI4B, CHS1, CHS10, CHS11, CHS13, CHS2, CHS3, CHS3B, CHS3C, CHS4A, CHS4B, CHS5,
CHS6, CHS7, CHS8, CHS9, CYP81E11, CYP93A1, CYP93A2, CYP93A3, DFR1, DFR2, F3H, FLS1, FNSII-1, FNSII-2, Glyma.01G232400, Glyma.07G193451, Glyma.08G110340, Glyma.08G110420, Glyma.09G019400, Glyma.11G004200, Glyma.13G183000, Glyma.13G183200, Glyma.13G242400, Glyma.14G163302, Glyma.15G058800,
Glyma.19G002200, HIDH, I2'H, IFR, LAR1, LOC100037473, LOC100037474, LOC100170734, LOC100776336, LOC100776416, LOC100777999, LOC100778149, LOC100778253, LOC100778531, LOC100778658, LOC100779160, LOC100779342, LOC100779428, LOC100779588, LOC100779638, LOC100779668, LOC100780057, LOC100780552, LOC100780675, LOC100780741,
LOC100780827, LOC100781517, LOC100781863, LOC100781966, LOC100782253, LOC100782411, LOC100782813, LOC100784120, LOC100784650, LOC100785409, LOC100785410, LOC100786398, LOC100788124, LOC100789410, LOC100789730, LOC100789930, LOC100790396, LOC100790507, LOC100791825, LOC100792012, LOC100795100, LOC100795736, LOC100795872, LOC100796602, LOC100796811,
LOC100798269, LOC100799462, LOC100799807, LOC100800021, LOC100801048, LOC100801369, LOC100801754, LOC100802289, LOC100802763, LOC100803171, LOC100803679, LOC100803874, LOC100805464, LOC100805691, LOC100805931, LOC100807194, LOC100807224, LOC100807293, LOC100807524, LOC100807819, LOC100808223, LOC100810418, LOC100810937, LOC100811550, LOC100811609,
LOC100811727, LOC100811919, LOC100812688, LOC100813036, LOC100813225, LOC100813532, LOC100814625, LOC100814777, LOC100816053, LOC100816155, LOC100816829, LOC100817021, LOC100817114, LOC100817645, LOC100817910, LOC100818173, LOC100818188, LOC100818312, LOC100818708, LOC100818724, LOC100818985, LOC100819192, LOC100819257, LOC100819427, LOC100819561,
LOC100819796, LOC100819853, LOC106799477, LOC111043202, LOC121175284, LOC121175285, LOC547659, LOC547735, PAL1.1, PAL1.2, PAL1.3, PAL2.1, PAL2.2, PAL2.3, PAL2.4, PAL3.1, SF3'H1, SOMT-2, UGT78K1, UGT78K2

Secondary metabolism > betaines (3):
ALDH10A1, ALDH10A2, LOC100785909
